# Virion - Lassa virus and SFTS virus - Penaeus vannamei (Pacific white shrimp)
KEGG pathway pvm03273
Organism: Penaeus vannamei (Pacific white shrimp) (Eukaryotes > Animals > other Arthropods > Crustaceans)
Derived from the reference map by orthology, which does not show that the pathway is active here.
Class: Genetic Information Processing > Information processing in viruses

## Genes
  113808348: macrosialin [K06528]
  Dg (113813050): dystroglycan 1 [K06265]
  zip (113830103): myosin heavy chain, non-muscle isoform X1 [K10352]
